Organism: Solanum lycopersicum
Source: TomatoCyc table of 20230103 (computationally predicted pathway/genome database)

Reaction steps:
1. (+)-sesamin + dioxygen + a reduced two electron carrier => (+)-sesaminol + H2O + an oxidized electron carrier (EC 1)
   no enzyme is linked to this step in the database
2. UDP-α-D-glucose + (+)-sesaminol => (+)-sesaminol 2-O-β-D-glucoside + UDP + H+ (EC 2.4.1.-)
   enzyme: sesaminol 2-O-glucosyltransferase, encoded by Solyc07g043100.1, Solyc07g043120.1, Solyc07g043150.1, Solyc07g043160.1, Solyc09g098080.5, Solyc12g014010.2
3. UDP-α-D-glucose + (+)-sesaminol 2-O-β-D-glucoside => (+)-sesaminol 2-O-β-D-gentiobioside + UDP + H+ (EC 2.4.1.-)
   enzyme: sesaminol-2-O-glucoside 1,6-glucosyltransferase, encoded by Solyc01g162650.1, Solyc03g078240.3, Solyc04g081830.1, Solyc11g007350.1
4. UDP-α-D-glucose + (+)-sesaminol 2-O-β-D-gentiobioside => (+)-sesaminol 2-O-β-D-glucosyl (1->2)-O-[β-D-glucosyl (1->6)]-β-D-glucoside + UDP + H+ (EC 2.4.1.-)
   no enzyme is linked to this step in the database
5. UDP-α-D-glucose + (+)-sesaminol 2-O-β-D-gentiobioside => (+)-sesaminol 2-O-β-D-gentiotrioside + UDP + H+ (EC 2.4.1.-)
   enzyme: sesaminol-2-O-gentiobioside 1,6-glucosyltransferase, encoded by Solyc01g162650.1
   follows step 3

Genes (10): Solyc07g043100, Solyc07g043120, Solyc07g043150, Solyc07g043160, Solyc09g098080, Solyc12g014010, Solyc01g162650, Solyc03g078240, Solyc04g081830, Solyc11g007350

Pathway name: sesaminol glucoside biosynthesis

Identifier: PWY-7139
Pathway class: Glycosylation; Lignan Biosynthesis
Linked pathways: (+)-sesamin -> sesamin biosynthesis
Expected taxonomic range: Lamiales; lamiids
Expected taxonomic range: Lamiales; lamiids
References: PMID 19721225, 16842873, 19537732, 16549449, 16448160, 18248594, 19561332

Summary (from the reference record of this pathway):
Sesame seed has been an important oil-seed for centuries and was long since connected to health issues in ancient China and India. The health promoting properties of Sesame seeds have been attributed to a range of lignans which typify the genus of Sesamum (see sesamin biosynthesis) and include structures, e.g. the oxygen bridge between benzene and furofuran rings ((+)-sesamolin, (+)-sesamolinol) which have not been found in any other lignans. About one third of all the lignans present in Sesamum are glucosides of (+)-sesaminol and (+)-sesamolinol which have been reported to help against cognitive deficits [PMID 19721225], exhibit anti-inflammatory effects and are therefore useful agents against Alzheimer's disease [PMID 16842873] and prevented or delayed neuronal cell death through antioxidant properties. It also had been shown that lignans of (+)-sesamin and derivatives are important precursors to mammalian lignans, e.g. enterodiol and enterolactone [PMID 19537732] which are biotransformed by intestinal microbiota and may be involved in the protection against hormone-related diseases such as breast cancer [PMID 16549449]. All the Sesamum lignan glucosides depicted in the pathway have been identified in this genus and a few other species [PMID 16448160]. The general sequence of sesamin biosynthesis had been established previously (e.g. ). The first committed step towards the biosynthesis of sesamin derivative glucosides is the formation of the precursor (+)-sesaminol which either may derive from (+)-sesamin or via (+)-sesamolin. At present no enzymes have been reported for either route. The following 2-O-glucosylation of (+)-sesaminol is carried out by a lignan glucosyltransferase forming (+)-sesaminol 2-O-β-D-glucoside (UGT71A8, UGT71A9, UGT71A10) and the (+)-sesaminol 2-O-β-D-gentiobioside (UGT94D1) [PMID 18248594]. The flavonoid 1,6-glucosyltransferase characterized from Catharanthus roseus had the catalytic capability to sequentially 1,6-glucosylate (+)-sesaminol 2-O-β-D-glucoside to form (+)-sesaminol 2-O-β-D-gentiotrioside via (+)-sesaminol 2-O-β-D-gentiobioside [PMID 19561332]. The glucosyltransferase catalyzing the β-1,2-glucosylation of either (+)-sesaminol 2-O-β-D-glucoside or (+)-sesaminol 2-O-β-D-gentiobioside to form (+)-sesaminol triglucoside, i.e. (+)-sesaminol 2-O-β-D-glucosyl (1->2)-O-[β-D-glucosyl (1->6)]-β-D-glucoside remains to be characterized.
